Organism: Zoysia japonica ssp. nagirizaki
Source: MapMan bin assignment (PLAZA 5.0)

Genes assigned to this bin (1):
- Zjn_sc00045.1.g01000.1.sm.mkhc

MapMan bin: Protein homeostasis > ubiquitin-proteasome system > 26S proteasome > 19S regulatory particle > ATPase components > regulatory component RPT6
Identifier: 19.2.5.2.1.6
Parent bin: Protein homeostasis > ubiquitin-proteasome system > 26S proteasome > 19S regulatory particle > ATPase components
